Fatty acid beta-oxidation in Alkalibacillus haloalkaliphilus

Class: Lipid metabolism. Proteins placed by automatic annotation (unreviewed entries).

Member: 3-hydroxyacyl-CoA dehydrogenase (EC 1.1.1.35). Genes: AHA02nite_28240 (A0A511W9M0)
  a (3S)-3-hydroxyacyl-CoA + NAD(+) = a 3-oxoacyl-CoA + NADH + H(+) [RHEA:22432]
